One subsystem of Hypericibacter-adhaerens (paromita98/RECONSTRUCTION-OF-GENOME-SCALE-METABOLIC-MODEL), a genome-scale metabolic model of Hypericibacter adhaerens: 7 reactions and 17 genes.

1. ATP phosphohydrolase (protein-secreting), EC 7.1.2.2, 3.6.3.14
   H2O + ATP -> Phosphate + H+ + ADP  (cytosol)
   Genes: NZ_CP042582_1_5217949_5216423 or NZ_CP042582_1_1174458_1175528 or NZ_CP042582_1_1185364_1184279 or NZ_CP042582_1_1493488_1494483 or NZ_CP042582_1_2163517_2164590 or NZ_CP042582_1_2177406_2176384 or NZ_CP042582_1_2292031_2292870 or NZ_CP042582_1_2459916_2458855 or NZ_CP042582_1_2898009_2897002 or NZ_CP042582_1_3239736_3238672 or NZ_CP042582_1_3393399_3392464 or NZ_CP042582_1_3405335_3406087 or NZ_CP042582_1_4635718_4634663 or NZ_CP042582_1_4856798_4857874 or NZ_CP042582_1_5208186_5207281 or NZ_CP042582_1_5802232_5801198

2. UTP phosphohydrolase, EC 3.6.1.15
   H2O + UTP -> Phosphate + H+ + UDP  (cytosol)

3. GTP phosphohydrolase (vesicle-releasing), EC 3.6.1.15
   H2O + GTP -> Phosphate + H+ + GDP  (cytosol)

4. UTP:ammonia ligase(ADP-forming), EC 6.3.4.2
   NH3 + ATP + UTP -> Phosphate + 2 H+ + ADP + CTP  (cytosol)
   Genes: NZ_CP042582_1_2542453_2540831

5. CTP phosphohydrolase, EC 3.6.1.15
   H2O + CTP -> Phosphate + H+ + CDP  (cytosol)

6. UTP:L-glutamine amido-ligase (ADP-forming), EC 6.3.4.2
   H2O + ATP + L-Glutamine + UTP -> Phosphate + 2 H+ + ADP + L-Glutamate + CTP  (cytosol)
   Genes: NZ_CP042582_1_2542453_2540831

7. ITP phosphohydrolase, EC 3.6.1.15
   H2O + ITP -> Phosphate + H+ + IDP  (cytosol)

Subsystem: UTP and CTP dephosphorylation II